Protein lipoylation via endogenous pathway in Pseudoclavibacter endophyticus

Class: Protein modification. Proteins placed by automatic annotation (unreviewed entries).

Sub-pathway: protein N(6)-(lipoyl)lysine from octanoyl-[acyl-carrier-protein]
Step 1 of 2: lipoyl(octanoyl) transferase (EC 2.3.1.181). Genes: lipB (F8O04_14640, A0A6H9WM20)
  octanoyl-[ACP] + L-lysyl-[protein] = N(6)-octanoyl-L-lysyl-[protein] + holo-[ACP] + H(+) [RHEA:17665]
Step 2 of 2: lipoyl synthase (EC 2.8.1.8). Genes: lipA (F8O04_14645, A0A6H9WM54)
  [[Fe-S] cluster scaffold protein carrying a second [4Fe-4S](2+) cluster] + N(6)-octanoyl-L-lysyl-[protein] + 2 oxidized [2Fe-2S]-[ferredoxin] + 2 S-adenosyl-L-methionine + 4 H(+) = [[Fe-S] cluster scaffold protein] + N(6)-[(R)-dihydrolipoyl]-L-lysyl-[protein] + 4 Fe(3+) + 2 hydrogen sulfide + 2 5'-deoxyadenosine + 2 L-methionine + 2 reduced [2Fe-2S]-[ferredoxin] [RHEA:16585]
